Organism: Onychorhynchus coronatus. Proteins placed by automatic annotation (unreviewed entries).

Member: palmitoyl-CoA hydrolase (EC 3.1.2.2). Genes: Acot11 (ONYCOR_R00595, A0A7K5ZIY1)
  hexadecanoyl-CoA + H2O = hexadecanoate + CoA + H(+) [RHEA:16645]
  tetradecanoyl-CoA + H2O = tetradecanoate + CoA + H(+) [RHEA:40119]
  dodecanoyl-CoA + H2O = dodecanoate + CoA + H(+) [RHEA:30135]
  butanoyl-CoA + H2O = butanoate + CoA + H(+) [RHEA:40111]
Other members. Genes: Tmem189 (ONYCOR_R14441, A0A7K5ZW68)

Pathway: fatty acid metabolism (lipid metabolism) in Onychorhynchus coronatus.
